Organism: Helianthus annuus
Source: MapMan bin assignment (PLAZA 5.0)

Genes assigned to this bin (4):
HanXRQChr08g0217461, HanXRQChr08g0217581, HanXRQChr08g0217471, HanXRQChr11g0342111

MapMan bin: Redox homeostasis > tocopherol biosynthesis > gamma-tocopherol methyltransferase (VTE4/TMT)
Identifier: 10.6.6
Parent bin: Redox homeostasis > tocopherol biosynthesis
